Pyridoxine 5'-phosphate biosynthesis in Massilia aurea

Class: Cofactor biosynthesis. Proteins placed by automatic annotation (unreviewed entries).

Sub-pathway: pyridoxine 5'-phosphate from D-erythrose 4-phosphate
Step 3 of 5: phosphoserine transaminase (EC 2.6.1.52). Genes: serC (NM04_02875, A0A422QQC5), serC (HD842_000313, A0A7W9U5Y1)
  O-phospho-L-serine + 2-oxoglutarate = 3-phosphooxypyruvate + L-glutamate [RHEA:14329]
  4-(phosphooxy)-L-threonine + 2-oxoglutarate = (R)-3-hydroxy-2-oxo-4-phosphooxybutanoate + L-glutamate [RHEA:16573]
Step 4 of 5: 4-hydroxythreonine-4-phosphate dehydrogenase (EC 1.1.1.262). Genes: pdxA (NM04_23075, A0A422QEM9), pdxA (HD842_003524, A0A7X0CFR1)
  4-(phosphooxy)-L-threonine + NAD(+) = 3-amino-2-oxopropyl phosphate + CO2 + NADH [RHEA:32275]
Step 5 of 5: pyridoxine 5'-phosphate synthase (EC 2.6.99.2). Genes: pdxJ (NM04_00585, A0A422QRI8), pdxJ (HD842_004656, A0A7W9X4R0)
  3-amino-2-oxopropyl phosphate + 1-deoxy-D-xylulose 5-phosphate = pyridoxine 5'-phosphate + phosphate + 2 H2O + H(+) [RHEA:15265]
